1-deoxy-D-xylulose 5-phosphate biosynthesis in Marinifilum flexuosum

Class: Metabolic intermediate biosynthesis. Proteins placed by automatic annotation (unreviewed entries).

Sub-pathway: 1-deoxy-D-xylulose 5-phosphate from D-glyceraldehyde 3-phosphate and pyruvate
Step 1 of 1: 1-deoxy-D-xylulose-5-phosphate synthase (EC 2.2.1.7). Genes: dxs (BXY64_0293, A0A419X6W4)
  D-glyceraldehyde 3-phosphate + pyruvate + H(+) = 1-deoxy-D-xylulose 5-phosphate + CO2 [RHEA:12605]
